Organism: Utricularia gibba
Source: MapMan bin assignment (PLAZA 5.0)

Subgroup 1 (4):
unitig_0.g1174, unitig_578.g16220, unitig_61.g26311, unitig_899.g15192

Subgroup 2 (2):
unitig_0.g2466, unitig_52.g17724

MapMan bin: Protein homeostasis > protein quality control > Hsp90 chaperone system
Identifier: 19.1.6
Parent bin: Protein homeostasis > protein quality control
Child terms with annotated genes: Protein homeostasis > protein quality control > Hsp90 chaperone system > Hsp90-co-chaperone (P23) (4); Protein homeostasis > protein quality control > Hsp90 chaperone system > Hsp90-co-chaperone (SGT1) (2)
